Limonene and pinene degradation - Streptomyces actuosus
KEGG pathway sact00903
Organism: Streptomyces actuosus (Prokaryotes > Bacteria > Actinomycetota > Streptomyces)
Genes are placed on KEGG's reference pathway by orthology. The organism may not use every step.
Only part of this genome's gene assignments is listed here.
Class: Metabolism > Metabolism of terpenoids and polyketides

[Reactions]
* Perillyl aldehyde => Perillic acid. Perillyl aldehyde + H2O + NAD+ <=> Perillic acid + NADH + H+ (R06366, EC 1.2.1.3). Catalysed by aldehyde dehydrogenase (NAD+): DMT42_02990, DMT42_07615, DMT42_21690, DMT42_24460.
